EMBL GEMs Lactobacillus xiangfangensis LMG 26013: Oxidative Phosphorylation
Organism: Lactobacillus xiangfangensis LMG 26013
8 reactions and 6 genes.
The model file names no subsystems; reactions are grouped by the subsystem or pathway that their identifiers have in BiGG, VMH, KEGG or MetaCyc, so a group may be only a fragment of its pathway.

1. Calcium transport via ABC system, EC 3.6.3.8
   ATP [cytosol] + H2O [cytosol] + Calcium [extracellular space] → ADP [cytosol] + Calcium [cytosol] + H+ [cytosol] + Phosphate [cytosol]
   Genes: WP_057706938.1

2. Cytochrome oxidase bo3 (ubiquinol-8: 4 protons) (periplasm)
   4 H+ [cytosol] + 0.5 O2 [cytosol] + Ubiquinol-8 [cytosol] → H2O [cytosol] + Ubiquinone-8 [cytosol] + 4 H+ [periplasm]

3. NADPH Quinone Reductase (Ubiquinone-8)
   H+ + NADPH + Ubiquinone-8 → NADP+ + Ubiquinol-8  (cytosol)
   Genes: WP_057707701.1

4. Pyruvate oxidase
   H2O + Pyruvate + Ubiquinone-8 → Acetate + CO2 + Ubiquinol-8  (cytosol)
   Genes: WP_057707545.1

5. QRr
   H+ + NADPH + Ubiquinone → NADP+ + Ubiquinol  (cytosol)
   Genes: WP_057706189.1

6. Thioredoxin reductase (NADPH), EC 1.8.1.9
   H+ + NADPH + Oxidized thioredoxin → NADP+ + Reduced thioredoxin  (cytosol)
   Genes: WP_057706838.1 or WP_057707948.1

7. Trithionate Reductase
   Menaquinol 8 [cytosol] + Trithionate [periplasm] → 4 H+ [cytosol] + Menaquinone 8 [cytosol] + Sulfite [periplasm] + Thiosulfate [periplasm]

8. Thiosulfate Dehydrogenase menaquinone 8  periplasm
   Menaquinol 8 [cytosol] + 2 H+ [periplasm] + Thiosulfate [periplasm] → 2 H+ [cytosol] + Menaquinone 8 [cytosol] + Hydrogen sulfide [periplasm] + Sulfite [periplasm]